Organism: Mycolicibacterium aurum. Proteins placed by automatic annotation (unreviewed entries).

Sub-pathway: IMP from hypoxanthine
Step 1 of 1: hypoxanthine phosphoribosyltransferase (EC 2.4.2.8). Genes: hpt (NCTC10437_05133, A0A448J0F0)
  IMP + diphosphate = hypoxanthine + 5-phospho-alpha-D-ribose 1-diphosphate [RHEA:17973]
  GMP + diphosphate = guanine + 5-phospho-alpha-D-ribose 1-diphosphate [RHEA:25424]

Pathway: IMP biosynthesis via salvage pathway (purine metabolism) in Mycolicibacterium aurum.
